EMBL GEMs Lishizhenia tianjinensis CGMCC 1 7005: genome-scale metabolic model of Lishizhenia tianjinensis CGMCC 1 7005
Built automatically with CarveMe from the RefSeq genome (Machado et al. 2018, PMID 30192979).

The model has 1279 reactions, 991 metabolites and 497 genes. Metabolites by compartment: cytosol 733, periplasm 151, extracellular space 107.
The model file names no subsystems; reactions are grouped by the subsystem or pathway that their identifiers have in BiGG, VMH, KEGG or MetaCyc, so a group may be only a fragment of its pathway.

Subsystems (reactions, genes):
- Cell Envelope Biosynthesis: 110, 34
- Exchange and demand reactions: 109, 0
- Cofactor and Prosthetic Group Biosynthesis: 108, 88
- Glycerophospholipid metabolism: 96, 10
- Transport, Inner Membrane: 77, 16
- Nucleotide Salvage Pathway: 75, 29
- Transport, Outer Membrane Porin: 57, 4
- Lipopolysaccharide Biosynthesis / Recycling: 52, 26
- Membrane Lipid Metabolism: 44, 21
- Alternate Carbon Metabolism: 43, 29
- Transport: 40, 21
- Murein Recycling: 26, 16
- Arginine and proline metabolism: 26, 21
- Inorganic Ion Transport and Metabolism: 23, 8
- Purine and Pyrimidine Biosynthesis: 22, 21
- Methionine Metabolism: 19, 13
- Transport, extracellular: 18, 10
- Glycolysis / Gluconeogenesis: 18, 21
- Lysine metabolism: 16, 9
- Reactions with no subsystem: 16, 10
- Tyrosine, Tryptophan, and Phenylalanine Metabolism: 12, 9
- Murein Biosynthesis: 12, 5
- Threonine and Lysine Metabolism: 11, 10
- Transport, Outer Membrane: 10, 2
- Citric Acid Cycle: 10, 12
- Cysteine Metabolism: 10, 21
- Valine, leucine, and isoleucine metabolism: 9, 5
- Oxidative Phosphorylation: 9, 11
- Amino acids and related molecules: 8, 4
- Glycine and Serine Metabolism: 8, 7
- Pentose phosphate pathway: 8, 9
- Folate Metabolism: 8, 4
- 4 hydroxyphenylacetate catabolism: 7, 3
- Lipids: 7, 7
- Vitamins and Cofactor Biosynthesis: 6, 4
- Alanine and Aspartate Metabolism: 6, 7
- Glutamate metabolism: 6, 8
- NAD Metabolism: 6, 3
- Tyrosine metabolism: 5, 3
- Methylglyoxal Metabolism: 5, 5
- Valine, leucine and isoleucine degradation: 5, 2
- Histidine metabolism: 5, 5
- Nucleotide Metabolism: 4, 4
- Energy Metabolism: 4, 3
- Nitrogen metabolism: 4, 2
- Anaplerotic Reactions: 4, 5
- Riboflavin metabolism: 3, 3
- Pyruvate metabolism: 3, 3
- Lysine biosynthesis: 3, 2
- TCA cycle: 3, 5
- Amino Acid Metabolism: 3, 3
- Sulfur metabolism: 3, 3
- Aromatic Compound degradation: 3, 1
- Pyrimidine metabolism: 3, 2
- Polyprenyl Metabolism: 3, 1
- Fatty Acid Metabolism: 3, 0
- Central Metabolism: 3, 6
- Glycine, serine, alanine, and threonine metabolism: 3, 2
- Fatty acid synthesis: 3, 2
- Mannan Metabolism: 3, 1
- Fatty Acid Degradation: 2, 3
- Propanoate metabolism: 2, 4
- Nucleotides and nucleic acids: 2, 4
- Nucleotides: 2, 3
- Carbohydrates and related molecules: 2, 1
- Membrane bioenergetics: 2, 1
- Folate biosynthesis: 2, 1
- Terpenoid backbone biosynthesis: 2, 1
- Fatty acid activation: 2, 1
- Glyoxylate and dicarboxylate metabolism: 2, 2
- Biomass and maintenance functions: 2, 3
- Gluconeogenesis: 2, 1
- Respiration: 2, 1
- Ubiquinone and other terpenoid-quinone biosynthesis: 1, 1
- Benzoate degradation: 1, 1
- Urea cycle and metabolism of amino groups: 1, 1
- Aminosugars metabolism: 1, 0
- Coenzymes and prosthetic groups: 1, 1
- IMP Biosynthesis: 1, 2
- Purine metabolism: 1, 1
- UTP/CTP de novo Synthesis: 1, 1
- Phenylacetyl-CoA pathway: 1, 3
- Glycine, serine and threonine metabolism: 1, 0
- One carbon pool by folate: 1, 2
- Glycerolipid metabolism: 1, 1
- Glutathione metabolism: 1, 2
- Butanoate metabolism: 1, 2
- Fatty acid elongation: 1, 2
- 1 2 Propanediol Catabolism: 1, 0
- Other: 1, 0
- Nitrite metabolism: 1, 1
- Phenylalanine metabolism: 1, 5
- Redox Metabolism: 1, 1
- Vitamin B6 metabolism: 1, 1
- Pyridoxine Metabolism: 1, 1
- Pentose and glucuronate interconversions: 1, 0
- Lipopolysaccharide biosynthesis: 1, 1
- Cofactor and Prosthetic Group Metabolism: 1, 4
- Aminosugar metabolism: 1, 2
- UREA CYCLE: 1, 0

Biomass reaction Biomass reaction: 0.000215957 10-Formyltetrahydrofolate + 0.497466 L-Alanine + 0.000215957 S-Adenosyl-L-methionine + 0.286451 L-Arginine + 0.233442 L-Asparagine + 0.233442 L-Aspartate + 52.4155 ATP + 0.00504062 Calcium + 0.00504062 Chloride + 0.000557809 Coenzyme A + 9.68419e-05 Co2+ + 0.129292 CTP + 0.000686609 Cu2+ + 0.0886878 L-Cysteine + 0.0253397 DATP + 0.0261638 DCTP + 0.0261638 DGTP + 0.0253397 DTTP + 0.000215957 Flavin adenine dinucleotide oxidized + 0.00650293 Fe2+ + 0.00756142 Fe3+ + 0.254849 L-Glutamine + 0.254849 L-Glutamate + 0.59329 Glycine + 0.208303 GTP + 47.0666 H2O + 0.0917461 L-Histidine + 0.281354 L-Isoleucine + 0.189029 Potassium + 0.436303 L-Leucine + 0.332324 L-Lysine + 0.148832 L-Methionine + 0.00840103 Magnesium + 0.000215957 5,10-Methylenetetrahydrofolate + 0.000669178 Mn2+ + 9.68419e-05 Menaquinol 8 + 0.00177318 Nicotinamide adenine dinucleotide + 0.000432883 Nicotinamide adenine dinucleotide phosphate + 0.179414 L-Phenylalanine + 0.214074 L-Proline + 0.000215957 Pyridoxal 5'-phosphate + 0.000215957 Riboflavin + 0.208977 L-Serine + 0.004201 Sulfate + 0.000215957 5,6,7,8-Tetrahydrofolate + 0.000215957 Thiamine diphosphate + 0.245675 L-Threonine + 0.0550478 L-Tryptophan + 0.133541 L-Tyrosine + 0.0968419 Undecaprenyl-diphospho-N-acetylmuramoyl-(N-acetylglucosamine)-L-ala-D-glu-meso-2,6-diaminopimeloyl-D-ala-D-ala + 0.139553 UTP + 0.409798 L-Valine + 0.000330231 Zinc => 52.2462 ADP + 52.2462 H+ + 52.242 Phosphate + 0.749462 Diphosphate